Organism: Drosophila hydei. Proteins placed by automatic annotation (unreviewed entries).

Other members. Genes: LOC111592809 (A0A6J1L3K1), LOC111592359 (A0A6J1L3M4), LOC111592773 (A0A6J1L5B4), LOC111593455 (A0A6J1L633), LOC111592162 (A0A6J1L794), LOC111591907 (A0A6J1L8W5), LOC111593290 (A0A6J1L9L2), LOC111594380 (A0A6J1L9Q3), LOC111594538 (A0A6J1LA81), LOC111593042 (A0A6J1LAV5), LOC111593078 (A0A6J1LB04), LOC111594848 (A0A6J1LBF4), LOC111593228 (A0A6J1LBI8), LOC111594205 (A0A6J1LCZ4), LOC111594783 (A0A6J1LD02), LOC111594789 (A0A6J1LD10), LOC111592908 (A0A6J1LD65), LOC111594873 (A0A6J1LDA8), LOC111595063 (A0A6J1LE22), LOC111595737 (A0A6J1LEC9), LOC111595340 (A0A6J1LGM5), LOC111594619 (A0A6J1LGW0), LOC111596469 (A0A6J1LHA1), LOC111595574 (A0A6J1LHL6), LOC111596853 (A0A6J1LIP4), LOC111594874 (A0A6J1LL26), LOC111597030 (A0A6J1LMW1), LOC111597073 (A0A6J1LN25), LOC111598352 (A0A6J1LQZ0), LOC111599000 (A0A6J1LRA7), LOC111597370 (A0A6J1LRW3), LOC111597045 (A0A6J1LU06), LOC111598785 (A0A6J1LUA0), LOC111601092 (A0A6J1LY47), LOC111600182 (A0A6J1LZC0), LOC111600532 (A0A6J1M2L6), LOC111602364 (A0A6J1M2M6), LOC111601585 (A0A6J1M4K3), LOC111600273 (A0A6J1M5G6), LOC111603139 (A0A6J1M5N3), LOC111602911 (A0A6J1M792), LOC111603386 (A0A6J1MBY2), LOC111605097 (A0A6J1MCU3), LOC111603899 (A0A6J1MET1), LOC111605725 (A0A6J1MF31), LOC111604371 (A0A6J1MFP6), LOC111605062 (A0A6J1MI90), LOC111605344 (A0A6J1MRF2), LOC115482782 (A0A6J2SLN3), LOC111594272 (A0A6J2SP58), LOC111594629 (A0A6J2SSN3), LOC111593624 (A0A6J2ST45), LOC111596724 (A0A6J2SU46), LOC111592043 (A0A6J2SZH7)

Pathway: protein ubiquitination (protein modification) in Drosophila hydei.
